pseudouridine degradation

Organism: Zea mays M37W
Source: MaizeGDB_E2P2_M37W E2P2 pathway table (computationally predicted pathway/genome database)

Identifier: PWY-6019
Pathway class: Purine Nucleotide Degradation
Evidence in the reference record: computational

Summary (from the reference record of this pathway):
A bewildering number of post-transcriptional modifications are introduced into cellular RNAs by different enzymes [PMID 12581659]. The most abundant post-transcriptional nucleobase modification in cellular RNAs is the isomerization of uridine to pseudouridine, which is carried out by the enzyme pseudouridine synthase in a reaction that does not require any cofactors. In pseudouridine uracil is bound to the to ribose through C5 rather than through N1 as is the case for uridine. The synthase severs the normal glycosidic C-N bond of uridine, flips the uracil moiety along its N3-C6 axis, and forms a glycosidic C-C bond with C5. Pseudouridine is one of few molecules that have a glycosidic C-C bond.

Pseudouridine synthases belong to four different families, which are represented in Escherichia coli by the truA, truB, rluA and rsuA. The only sequence element that is absolutely conserved among the four families of enzymes is a catalytic aspartic acid [PMID 9425056, 11720289, 10428788].

Pseudouridylation is found in organisms from all kingdoms. Mammalian rRNA contains about 100 pseudouridines per ribosome, and tRNAs contain an average of 3 - 4 pseudouridines. While many eukaryotes possess the ability to degrade pseudouridine, mammals appear to have lost this ability, and pseudouridine is excreted in their urine.

Pseudouridine has been shown to serve as a source of uracil for a strain of Escherichia coli that is deficient in pyrimidine synthesis [PMID 4882030]. It was shown that pseudouridine was first phosphorylated by a kinase to pseudouridine 5'-phosphate [PMID 4334133], followed by hydrolysis to D-ribose 5-phosphate and uracil [PMID 4912525]. The genes encoding these two enzymes have been discovered in Escherichia coli UTI89, a uropathogenic strain [PMID 18591240]. The genes were cloned, and the enzymes were purified and characterized, conforming the proposed function.

Similar genes were found in the genomes of many bacteria and almost all eukaryotes [PMID 18591240].

Reactions in order:
1. pseudouridine + ATP => H+ + pseudouridine 5'-phosphate + ADP (EC 2.7.1.83; PSEUDOURIDINE-KINASE-RXN)
   enzyme: pseudouridine kinase, encoded by Zm00032ab362170
2. H2O + pseudouridine 5'-phosphate => D-ribofuranose 5-phosphate + uracil (EC 4.2.1.70; RXN0-5398)
   enzyme: pseudouridylate synthase, encoded by Zm00032ab016650, Zm00032ab122560, Zm00032ab259520

Genes (4): Zm00032ab362170, Zm00032ab016650, Zm00032ab122560, Zm00032ab259520
